One subsystem of 33007.25 (emmamglass/ProbioticsAndWomensHealth), a genome-scale metabolic model of Winkia neuii: 3 reactions and 4 genes.
The model file names no subsystems; reactions are grouped by the subsystem or pathway that their identifiers have in BiGG, VMH, KEGG or MetaCyc, so a group may be only a fragment of its pathway.
The model names genes by KEGG entries, such as arn:CGK93_10120. These are probably homologs, not this organism's own genes.

1. 2,3-Dihydroxybenzoate carboxy-lyase, EC 4.1.1.46
   2,3-Dihydroxybenzoate + H+ → Catechol + CO2  (cytosol)
   Genes: arn:CGK93_10120

2. 4-Carboxymethylbut-3-en-4-olide enol-lactonohydrolase, EC 3.1.1.24
   3-oxoadipate-enol-lactone + H2O ⇌ 3-Oxoadipate + H+  (cytosol)
   Genes: tpyo:X956_01510 or saca:FFV09_07005

3. rxn03864, EC 1.1.1.-
   2-Hydroxycyclohexane-1-carboxyl-CoA + NAD → 2-Oxocyclohexane-1-carbonyl-CoA + NADH + H+  (cytosol)
   Genes: mmc:Mmcs_3711

Genes: arn:CGK93_10120, tpyo:X956_01510, saca:FFV09_07005, mmc:Mmcs_3711

Subsystem: Benzoate degradation